Clusters of the STRING functional association network
Organism: Dehalococcoides mccartyi 195

Mixed, incl. Quorum sensing, and ABC transporter-like, ATP-binding domain: DET_RS00700, DET_RS02240, DET_RS02245, DET_RS02250, nodI, DET_RS02260, DET_RS02265, DET_RS02275, DET_RS02290, DET_RS02295, DET_RS02300, DET0420, DET_RS02305, DET_RS03045, DET_RS04130, DET_RS04135, DET_RS04215, DET_RS04220, DET_RS04225, DET_RS04880, DET_RS04885, DET_RS04890, DET_RS04895, DET_RS04900, DET_RS04905, DET_RS04910, DET_RS04915, DET_RS04920, DET_RS04925, iorA, iorB, DET_RS05245, DET_RS05260, paaK, DET1017, DET_RS05350, DET_RS06080, DET_RS06085, DET_RS06090, DET_RS06095, DET_RS07645, DET_RS07650, DET_RS07660, DET_RS07665, DET_RS07670, DET_RS07675, DET_RS07680, DET1497, crcB, DET_RS08235, tsaA, DET_RS08250, DET_RS08255, DET_RS08260, DET_RS08265, DET_RS08270, DET_RS08275, DET_RS08280, DET_RS08285
Mixed, incl. ABC transporter-like, ATP-binding domain, and ATP-binding cassette (ABC) transporter complex: DET_RS00700, DET_RS02240, DET_RS02245, DET_RS02250, nodI, DET_RS02260, DET_RS02265, DET_RS02275, DET_RS02290, DET_RS02295, DET_RS02300, DET0420, DET_RS02305, DET_RS03045, DET_RS04130, DET_RS04135, DET_RS04220, DET_RS04225, DET_RS06080, DET_RS06085, DET_RS06090, DET_RS06095, DET_RS07645, DET_RS07650, DET_RS07660, DET_RS07665, DET_RS07670, DET_RS07675, DET_RS07680, DET1497, crcB, DET_RS08235, tsaA, DET_RS08250, DET_RS08255, DET_RS08260, DET_RS08265, DET_RS08270, DET_RS08275, DET_RS08280, DET_RS08285
Mixed, incl. ABC transporter-like, conserved site, and ABC-2 transporter: DET_RS00700, DET_RS02240, DET_RS02245, DET_RS02250, nodI, DET_RS02260, DET_RS02265, DET_RS02275, DET_RS04130, DET_RS04135, DET_RS04220, DET_RS04225, DET_RS06080, DET_RS06085, DET_RS06090, DET_RS06095, DET_RS08235, tsaA, DET_RS08250, DET_RS08255, DET_RS08260, DET_RS08265, DET_RS08270, DET_RS08275, DET_RS08280, DET_RS08285
Mixed, incl. ABC transporter-like, conserved site, and ABC-2 transporter: DET_RS00700, DET_RS02240, DET_RS02245, DET_RS02250, nodI, DET_RS02260, DET_RS02265, DET_RS02275, DET_RS04130, DET_RS04135, DET_RS04220, DET_RS04225, DET_RS06080, DET_RS06085, DET_RS06090, DET_RS06095
Type 1 protein exporter, and Alpha/beta hydrolase fold: DET_RS00700, DET_RS06080, DET_RS06085, DET_RS06090, DET_RS06095
Mixed, incl. ABC-2 type transporter, and Probable RNA and SrmB- binding site of polymerase A: DET_RS02240, DET_RS02245, DET_RS02250, nodI, DET_RS02260, DET_RS02265
Mixed, incl. HIT domain, and HhH-GPD domain: DET_RS08235, tsaA, DET_RS08250, DET_RS08255, DET_RS08260, DET_RS08265, DET_RS08270, DET_RS08275, DET_RS08280, DET_RS08285
Mixed, incl. Domain of unknown function DUF4162, and SpoVT-AbrB domain: DET_RS08255, DET_RS08260, DET_RS08265, DET_RS08270, DET_RS08275
Mixed, incl. MetI-like superfamily, and Solute-binding protein family 5: DET_RS02290, DET_RS02295, DET_RS02300, DET0420, DET_RS02305, DET_RS03045, DET_RS07645, DET_RS07650, DET_RS07660, DET_RS07665, DET_RS07670, DET_RS07675, DET_RS07680, DET1497, crcB
Mixed, incl. Solute-binding protein family 5, and MetI-like superfamily: DET_RS03045, DET_RS07645, DET_RS07650, DET_RS07660, DET_RS07665, DET_RS07670, DET_RS07675, DET_RS07680, DET1497, crcB
MetI-like superfamily, and Amide transport: DET_RS07645, DET_RS07650, DET_RS07660, DET_RS07665, DET_RS07670
RNA polymerase, and Transcription termination: rpoA, rpoB, rpoC, nusA, nusG
Amino acid transport, and Gated channel activity: DET_RS02290, DET_RS02295, DET_RS02300, DET0420, DET_RS02305
Mixed, incl. AMP-binding enzyme, and ABC transporters: DET_RS04215, DET_RS04880, DET_RS04885, DET_RS04890, DET_RS04895, DET_RS04900, DET_RS04905, DET_RS04910, DET_RS04915, DET_RS04920, DET_RS04925, iorA, iorB, DET_RS05260, paaK, DET_RS05350
Quorum sensing, and Leucine-binding protein domain: DET_RS04215, DET_RS04885, DET_RS04890, DET_RS04900, DET_RS04905, DET_RS04910, DET_RS04915, DET_RS04920, DET_RS04925, DET_RS05350
ABC transporter, permease, and Leucine-binding protein domain: DET_RS04885, DET_RS04900, DET_RS04905, DET_RS04915, DET_RS04920
Mostly uncharacterized, incl. Catalytic activity, acting on DNA, and ParB/Sulfiredoxin: DET_RS00355, DET_RS00365, DET0068, DET_RS00385, DET_RS00400, DET_RS00415, DET_RS00425, DET_RS00440, DET_RS00455, DET_RS01060, DET_RS01875, DET_RS05490, DET_RS05495, DET_RS05500, DET1070, DET_RS05515, DET_RS05520, DET_RS05525, DET_RS05530, DET_RS05535, DET_RS05540, DET_RS05545, DET_RS05555, DET_RS05560, DET_RS05565, DET_RS05570, DET_RS05575, DET_RS05580, DET_RS05585, DET_RS05590, DET_RS05595, DET_RS05600, DET_RS05620, DET_RS05625, DET_RS05635, DET_RS05640, DET_RS05645, DET_RS05650, DET_RS05655, DET_RS05665, DET_RS05670, DET_RS05675, DET_RS05685, DET_RS05695, DET_RS05705, DET_RS05710, DET_RS05715, DET_RS06385
Mostly uncharacterized, incl. DEAD-like helicases superfamily, and ParB/Sulfiredoxin: DET_RS00355, DET_RS00365, DET0068, DET_RS00385, DET_RS00400, DET_RS00415, DET_RS00425, DET_RS00440, DET_RS00455, DET_RS01060, DET_RS01875, DET_RS05620, DET_RS05625, DET_RS05635, DET_RS05640, DET_RS05645, DET_RS05650, DET_RS05655, DET_RS05665, DET_RS05670, DET_RS05675, DET_RS05695, DET_RS05705, DET_RS05710, DET_RS05715, DET_RS06385
Mixed, incl. ParB/Sulfiredoxin, and HNH endonuclease: DET_RS00355, DET_RS00365, DET_RS00440, DET_RS05620, DET_RS05625, DET_RS05635, DET_RS05640, DET_RS05645, DET_RS05650, DET_RS05655
Mixed, incl. ParB/Sulfiredoxin, and Cytosol: DET_RS05620, DET_RS05625, DET_RS05635, DET_RS05640, DET_RS05645
Mixed, incl. DEAD-like helicases superfamily, and DNA polymerase A: DET_RS00415, DET_RS00425, DET_RS00455, DET_RS01060, DET_RS01875, DET_RS05665, DET_RS05670, DET_RS05675, DET_RS05695, DET_RS05705, DET_RS05710, DET_RS05715, DET_RS06385
Mixed, incl. DNA polymerase A, and PD-(D/E)XK nuclease superfamily: DET_RS00455, DET_RS05665, DET_RS05670, DET_RS05675, DET_RS05695, DET_RS05705, DET_RS05710, DET_RS05715
Mostly uncharacterized, incl. Extracellular region, and ATP-dependent Clp protease proteolytic subunit: DET1070, DET_RS05520, DET_RS05525, DET_RS05530, DET_RS05535, DET_RS05540, DET_RS05545, DET_RS05555, DET_RS05560, DET_RS05565, DET_RS05570, DET_RS05575, DET_RS05580, DET_RS05585, DET_RS05590, DET_RS05595, DET_RS05600
Mixed, incl. Extracellular region, and ATP-dependent Clp protease proteolytic subunit: DET1070, DET_RS05545, DET_RS05555, DET_RS05560, DET_RS05565, DET_RS05570, DET_RS05575, DET_RS05580, DET_RS05585, DET_RS05590, DET_RS05595, DET_RS05600
Mixed, incl. Extracellular region, and Coiled coil: DET_RS05555, DET_RS05560, DET_RS05565, DET_RS05570, DET_RS05575, DET_RS05580
Uncharacterized: DET_RS05520, DET_RS05525, DET_RS05530, DET_RS05535, DET_RS05540
Mixed, incl. Helicase superfamily 1/2, ATP-binding domain, and N4/N6-methyltransferase, Type III restriction-modification enzyme EcoPI Mod subunit-like: DET_RS05725, DET_RS05730, DET_RS05735, DET_RS05740, DET_RS05745, DET_RS05750, DET_RS05755, DET_RS05760, DET_RS05765, DET_RS05770
Mixed, incl. Endodeoxyribonuclease activity, producing 5-phosphomonoesters, and N4/N6-methyltransferase, Type III restriction-modification enzyme EcoPI Mod subunit-like: DET_RS05745, DET_RS05750, DET_RS05755, DET_RS05760, DET_RS05770
Mixed, incl. Inosine triphosphate pyrophosphatase-like, and RNA methyltransferase activity: DET1062, DET_RS05480, DET_RS05485, DET1119, maF
Mixed, incl. DegV, and Glutathione metabolism: DET_RS00645, DET_RS00650, DET0107, DET_RS00655, DET_RS01900, DET_RS01995, DET_RS02000, DET_RS02005, DET_RS05325, DET1029, pepA, DET_RS05340, DET_RS05345, DET_RS05910, DET_RS06280, DET_RS06485, DET_RS06490, DET_RS06495, DET_RS06500, DET_RS06505, recG, DET_RS06515, DET_RS06525, DET_RS06535, DET_RS07280, DET_RS07285, DET_RS07290, DET_RS07295, DET_RS07420, DET_RS07425, DET_RS08320
Mostly uncharacterized, incl. MamQ/LemA, and Peptidase M48: DET_RS00645, DET_RS00650, DET0107, DET_RS00655, DET_RS01900, DET_RS01995, DET_RS02000, DET_RS02005, DET_RS05910, DET_RS06280, DET_RS06525, DET_RS06535, DET_RS07280, DET_RS07285, DET_RS07290, DET_RS07295, DET_RS08320
Mostly uncharacterized, incl. Peptidase M48, and Dimeric alpha-beta barrel: DET_RS01900, DET_RS01995, DET_RS02000, DET_RS02005, DET_RS06525, DET_RS06535, DET_RS07280, DET_RS07285, DET_RS07290, DET_RS07295, DET_RS08320
Mixed, incl. Peptidase M48, and Phosphoglycerate mutase family: DET_RS07280, DET_RS07285, DET_RS07290, DET_RS07295, DET_RS08320
Mixed, incl. MamQ/LemA, and HAD-superfamily hydrolase, subfamily IIB: DET_RS00645, DET_RS00650, DET0107, DET_RS00655, DET_RS05910, DET_RS06280
Mixed, incl. DegV, and Glutathione metabolism: DET_RS05325, DET1029, pepA, DET_RS05340, DET_RS05345, DET_RS06485, DET_RS06490, DET_RS06495, DET_RS06500, DET_RS06505, recG, DET_RS06515, DET_RS07420, DET_RS07425
DegV: DET_RS06485, DET_RS06490, DET_RS06495, DET_RS06500, DET_RS06505
Mixed, incl. Glutathione metabolism, and Thylakoid: DET_RS05325, DET1029, pepA, DET_RS05340, DET_RS05345, DET_RS07425
Mostly uncharacterized, incl. Antiporter activity, and MamQ/LemA: DET_RS02285, DET0721, DET_RS03775, DET_RS06305, DET_RS07230, DET1578, DET_RS08080, DET_RS08085, DET_RS08095, DET_RS08105, DET_RS08110, DET_RS08115, htpX, DET_RS08290, DET_RS08295, DET_RS08310, DET_RS08315
Mixed, incl. Antiporter activity, and SNARE associated Golgi protein: DET0721, DET_RS03775, DET_RS06305, DET_RS07230, DET_RS08290, DET_RS08295, DET_RS08310, DET_RS08315
ATP synthesis: atpB, atpE, atpF, atpH, atpA, atpG, atpD, atpC
